# Pyrimidine metabolism - Elizabethkingia miricola
KEGG pathway elb00240
Organism: Elizabethkingia miricola (Prokaryotes > Bacteria > Bacteroidota > Elizabethkingia)
The steps and any description are KEGG's general ones. This genome's genes are matched to them by orthology.
Class: Metabolism > Nucleotide metabolism

Pyrimidine ribonucleotide biosynthesis, UMP => UDP/UTP,CDP/CTP (module M00052, complete in this genome):
1) UMP <=> UDP. ATP + UMP <=> ADP + UDP (R00158, EC 2.7.4.22). Catalysed by uridylate kinase: pyrH (VO54_01830).
2) UDP <=> UTP. ATP + UDP <=> ADP + UTP (R00156, EC 2.7.4.6). Catalysed by nucleoside-diphosphate kinase: ndk (VO54_00438).
3) UTP => CTP. ATP + UTP + Ammonia <=> ADP + Orthophosphate + CTP (R00571, EC 6.3.4.2). Catalysed by CTP synthase: pyrG (VO54_02052). Alternatively: ATP + UTP + L-Glutamine + H2O <=> ADP + Orthophosphate + CTP + L-Glutamate (R00573, EC 6.3.4.2). Catalysed by CTP synthase: pyrG.
4) CTP <=> CDP. ATP + CDP <=> ADP + CTP (R00570, EC 2.7.4.6). Catalysed by nucleoside-diphosphate kinase: ndk.

Deoxyribonucleotide biosynthesis, ADP/GDP/CDP/UDP => dATP/dGTP/dCTP/dUTP (module M00053, complete in this genome):
1) ADP => dADP. dADP + Thioredoxin disulfide + H2O <=> Thioredoxin + ADP (R02017, EC 1.17.4.1). Catalysed by ribonucleoside-diphosphate reductase alpha chain: nrdZ (VO54_03293); ribonucleoside-diphosphate reductase beta chain: nrdB (VO54_03291).
2) dADP => dATP. ATP + dADP <=> ADP + dATP (R01137, EC 2.7.4.6). Catalysed by nucleoside-diphosphate kinase: ndk.
3) New starting compound: GDP => dGDP. dGDP + Thioredoxin disulfide + H2O <=> GDP + Thioredoxin (R02019, EC 1.17.4.1). Catalysed by ribonucleoside-diphosphate reductase alpha chain: nrdZ; ribonucleoside-diphosphate reductase beta chain: nrdB.
4) dGDP => dGTP. ATP + dGDP <=> ADP + dGTP (R01857, EC 2.7.4.6). Catalysed by nucleoside-diphosphate kinase: ndk.
5) New starting compound: CDP => dCDP. dCDP + Thioredoxin disulfide + H2O <=> Thioredoxin + CDP (R02024, EC 1.17.4.1). Catalysed by ribonucleoside-diphosphate reductase alpha chain: nrdZ; ribonucleoside-diphosphate reductase beta chain: nrdB.
6) dCDP <=> dCTP. ATP + dCDP <=> ADP + dCTP (R02326, EC 2.7.4.6). Catalysed by nucleoside-diphosphate kinase: ndk.
7) New starting compound: UDP => dUDP. dUDP + Thioredoxin disulfide + H2O <=> Thioredoxin + UDP (R02018, EC 1.17.4.1). Catalysed by ribonucleoside-diphosphate reductase alpha chain: nrdZ; ribonucleoside-diphosphate reductase beta chain: nrdB.
8) dUDP <=> dUTP. ATP + dUDP <=> ADP + dUTP (R02331, EC 2.7.4.6). Catalysed by nucleoside-diphosphate kinase: ndk.

Pyrimidine deoxyribonucleotide biosynthesis, UDP => dTTP (module M00938, partly present):
1) UDP => dUDP. Reaction R02018 (nrdZ, nrdB), as in step 7 of module M00053.
2) dUDP <=> dUTP. Reaction R02331 (ndk), as in step 8 of module M00053.
3) dUTP => dUMP. dUTP + H2O <=> dUMP + Diphosphate (R02100, EC 3.6.1.23). Catalysed by dUTP diphosphatase: dut (VO54_03154).
4) dUMP => dTMP. dUMP + 5,10-Methylenetetrahydrofolate <=> Dihydrofolate + dTMP (R02101, EC 2.1.1.45). Catalysed by thymidylate synthase: thyA (VO54_01909).
5) dTMP => dTDP. Reaction R02094. No gene is listed for this step.
6) dTDP <=> dTTP. ATP + dTDP <=> ADP + dTTP (R02093, EC 2.7.4.6). Catalysed by nucleoside-diphosphate kinase: ndk.

Further reactions:
- 3-Ureidopropionate => beta-Alanine. 3-Ureidopropionate + H2O <=> beta-Alanine + CO2 + Ammonia (R00905, EC 3.5.1.6). Catalysed by beta-ureidopropionase: ramA_2 (VO54_00776).
- (R)-3-Ureidoisobutyrate => (R)-3-Amino-2-methylpropanoate. (R)-3-Ureidoisobutyrate + H2O <=> (R)-3-Amino-2-methylpropanoate + CO2 + Ammonia (R04666, EC 3.5.1.6). Catalysed by beta-ureidopropionase: ramA_2.
- L-Glutamine => Carbamoyl phosphate. 2 ATP + L-Glutamine + HCO3- + H2O <=> 2 ADP + Orthophosphate + L-Glutamate + Carbamoyl phosphate (R00575, EC 6.3.5.5). Catalysed by carbamoyl-phosphate synthase large subunit: carB (VO54_00636); carbamoyl-phosphate synthase small subunit: carA (VO54_00638).
- Carbamoyl phosphate => N-Carbamoyl-L-aspartate. Carbamoyl phosphate + L-Aspartate <=> Orthophosphate + N-Carbamoyl-L-aspartate (R01397, EC 2.1.3.2). Catalysed by aspartate carbamoyltransferase catalytic subunit: pyrB (VO54_00639).
- N-Carbamoyl-L-aspartate <=> (S)-Dihydroorotate. (S)-Dihydroorotate + H2O <=> N-Carbamoyl-L-aspartate (R01993, EC 3.5.2.3). Catalysed by dihydroorotase: allB (VO54_03156).
- (S)-Dihydroorotate <=> Orotate. (S)-Dihydroorotate + Fumarate <=> Orotate + Succinate (R01867, EC 1.3.98.1). Catalysed by dihydroorotate dehydrogenase (fumarate): pyrDA (VO54_02286).
- Orotate + 5-Phospho-alpha-D-ribose 1-diphosphate <=> Orotidine 5'-phosphate. Orotidine 5'-phosphate + Diphosphate <=> Orotate + 5-Phospho-alpha-D-ribose 1-diphosphate (R01870, EC 2.4.2.10). Catalysed by uridine monophosphate synthetase: pyrE (VO54_01887).
- Orotidine 5'-phosphate => UMP. Orotidine 5'-phosphate <=> UMP + CO2 (R00965, EC 4.1.1.23). Catalysed by uridine monophosphate synthetase: pyrE.
- Uracil => UMP. UMP + Diphosphate <=> Uracil + 5-Phospho-alpha-D-ribose 1-diphosphate (R00966, EC 2.4.2.9). Catalysed by uracil phosphoribosyltransferase: upp (VO54_01959).
- UMP => Uridine. UMP + H2O <=> Uridine + Orthophosphate (R00963, EC 3.1.3.5). Catalysed by 5'-nucleotidase: VO54_01983; 5'/3'-nucleotidase: surE (VO54_02596).
- Uridine => UMP. ATP + Uridine <=> ADP + UMP (R00964, EC 2.7.1.48). Catalysed by uridine kinase: udk (VO54_00455).
- Uridine => UMP. UTP + Uridine <=> UDP + UMP (R00967). Catalysed by uridine kinase: udk.
- Uridine => UMP. GTP + Uridine <=> GDP + UMP (R00968, EC 2.7.1.48). Catalysed by uridine kinase: udk.
- Uridine => UMP. ITP + Uridine <=> IDP + UMP (R00970). Catalysed by uridine kinase: udk.
- Uridine <=> Uracil. Uridine + Orthophosphate <=> Uracil + alpha-D-Ribose 1-phosphate (R01876, EC 2.4.2.3). Catalysed by uridine phosphorylase: udp (VO54_00343).
- Uridine => UMP. dGTP + Uridine <=> dGDP + UMP (R01880). Catalysed by uridine kinase: udk.
- Uridine => UMP. dTTP + Uridine <=> dTDP + UMP (R02097). Catalysed by uridine kinase: udk.
- Uridine => UMP. dCTP + Uridine <=> dCDP + UMP (R02327). Catalysed by uridine kinase: udk.
- Uridine => UMP. dUTP + Uridine <=> dUDP + UMP (R02332). Catalysed by uridine kinase: udk.
- dUMP => Deoxyuridine. dUMP + H2O <=> Deoxyuridine + Orthophosphate (R02102, EC 3.1.3.5). Catalysed by 5'-nucleotidase: VO54_01983; 5'/3'-nucleotidase: surE.
- Deoxyuridine => dUMP. ATP + Deoxyuridine <=> ADP + dUMP (R02099, EC 2.7.1.21). Catalysed by thymidine kinase: tdk (VO54_02606).
- Deoxyuridine <=> Uracil. Deoxyuridine + Orthophosphate <=> Uracil + 2-Deoxy-D-ribose 1-phosphate (R02484, EC 2.4.2.3). Catalysed by uridine phosphorylase: udp.
- dTMP => Thymidine. dTMP + H2O <=> Thymidine + Orthophosphate (R01569, EC 3.1.3.5). Catalysed by 5'-nucleotidase: VO54_01983; 5'/3'-nucleotidase: surE.
- Thymidine => dTMP. ATP + Thymidine <=> ADP + dTMP (R01567, EC 2.7.1.21). Catalysed by thymidine kinase: tdk.
- dTTP => dTMP. dTTP + H2O <=> dTMP + Diphosphate (R11323, EC 3.6.1.-). Catalysed by nucleoside triphosphate pyrophosphatase: maf (VO54_02620).
- UTP => UMP. UTP + H2O <=> UMP + Diphosphate (R00662, EC 3.6.1.-). Catalysed by nucleoside triphosphate pyrophosphatase: maf.
- CTP => CMP. CTP + H2O <=> CMP + Diphosphate (R00515, EC 3.6.1.-). Catalysed by nucleoside triphosphate pyrophosphatase: maf.
- Cytidine => CMP. ATP + Cytidine <=> ADP + CMP (R00513, EC 2.7.1.48). Catalysed by uridine kinase: udk.
- CMP => Cytidine. CMP + H2O <=> Cytidine + Orthophosphate (R00511, EC 3.1.3.5). Catalysed by 5'-nucleotidase: VO54_01983; 5'/3'-nucleotidase: surE.
- Cytidine => CMP. UTP + Cytidine <=> UDP + CMP (R00516). Catalysed by uridine kinase: udk.
- CMP <=> CDP. ATP + CMP <=> ADP + CDP (R00512, EC 2.7.4.25). Catalysed by CMP/dCMP kinase: cmk_2 (VO54_01831).
- dCMP => dUMP. dCMP + H2O <=> dUMP + Ammonia (R01663, EC 3.5.4.12). Catalysed by dCMP deaminase: tadA_2 (VO54_02864).
- dCMP => Deoxycytidine. dCMP + H2O <=> Deoxycytidine + Orthophosphate (R01664, EC 3.1.3.5). Catalysed by 5'-nucleotidase: VO54_01983; 5'/3'-nucleotidase: surE.
- Deoxycytidine => dCMP. ATP + Deoxycytidine <=> ADP + dCMP (R01666, EC 2.7.1.74). Catalysed by deoxyadenosine/deoxycytidine kinase: dck (VO54_00049).
- dCMP <=> dCDP. ATP + dCMP <=> ADP + dCDP (R01665, EC 2.7.4.25). Catalysed by CMP/dCMP kinase: cmk_2.
- 2'-Deoxy-5-hydroxymethylcytidine-5'-diphosphate => 2'-Deoxy-5-hydroxymethylcytidine-5'-triphosphate. 2'-Deoxy-5-hydroxymethylcytidine-5'-diphosphate + ATP <=> 2'-Deoxy-5-hydroxymethylcytidine-5'-triphosphate + ADP (R00139, EC 2.7.4.6). Catalysed by nucleoside-diphosphate kinase: ndk.
- Deoxycytidine => Deoxyuridine. Deoxycytidine + H2O <=> Deoxyuridine + Ammonia (R02485, EC 3.5.4.5). Catalysed by cytidine deaminase: cdd_1 (VO54_00520), cdd_2 (VO54_03823).
- Cytidine => CMP. GTP + Cytidine <=> GDP + CMP (R00517, EC 2.7.1.48). Catalysed by uridine kinase: udk.
- Cytidine => CMP. dATP + Cytidine <=> dADP + CMP (R01548). Catalysed by uridine kinase: udk.
- Cytidine => Uridine. Cytidine + H2O <=> Uridine + Ammonia (R01878, EC 3.5.4.5). Catalysed by cytidine deaminase: cdd_1, cdd_2.
- Cytidine => CMP. dGTP + Cytidine <=> dGDP + CMP (R02091). Catalysed by uridine kinase: udk.
- Cytidine => CMP. dCTP + Cytidine <=> dCDP + CMP (R02371). Catalysed by uridine kinase: udk.
- Cytidine => CMP. dUTP + Cytidine <=> dUDP + CMP (R02372). Catalysed by uridine kinase: udk.
- 3'-UMP => Uridine. 3'-UMP + H2O <=> Uridine + Orthophosphate (R01877, EC 3.1.3.6). Catalysed by 5'/3'-nucleotidase: surE.
- 3'-CMP => Cytidine. 3'-CMP + H2O <=> Cytidine + Orthophosphate (R02370, EC 3.1.3.6). Catalysed by 5'/3'-nucleotidase: surE.

Modules complete in this genome:
- Pyrimidine ribonucleotide biosynthesis, UMP => UDP/UTP,CDP/CTP (M00052)
- Deoxyribonucleotide biosynthesis, ADP/GDP/CDP/UDP => dATP/dGTP/dCTP/dUTP (M00053)
